One subsystem of phaeogem Laminaria digitata MALE, a genome-scale metabolic model of Laminaria digitata: 6 reactions and 85 genes.

1. Citrate oxaloacetate-lyase ((pro-3S)-CH2COO- -> acetyl-CoA)
   acetyl-CoA + H2O + oxaloacetate -> citrate + CoA + H+  (cytosol)
   Genes: (L_digitata_M_contig58183_2_1 and L_digitata_M_contig19325_2_1) or (L_digitata_M_contig6754_1_2 and L_digitata_M_contig51430_1_1) or (L_digitata_M_contig132254_1_1 and L_digitata_M_contig114339_1_1) or (L_digitata_M_contig58183_2_1 and L_digitata_M_contig19325_2_1 and L_digitata_M_contig6754_1_2 and L_digitata_M_contig51430_1_1) or (L_digitata_M_contig131346_1_1 and L_digitata_M_contig132254_1_1 and L_digitata_M_contig99336_1_1 and L_digitata_M_contig114339_1_1 and L_digitata_M_contig58017_1_1 and L_digitata_M_contig125957_1_1) or (L_digitata_M_contig132254_1_1) or (L_digitata_M_contig125334_2_1 and L_digitata_M_contig94149_2_1) or (L_digitata_M_contig99336_1_1 and L_digitata_M_contig131346_1_1 and L_digitata_M_contig58017_1_1) or (L_digitata_M_contig58183_2_1) or (L_digitata_M_contig116783_1_1) or (L_digitata_M_contig86800_1_1)

2. (S)-Malate hydro-lyase
   (S)-malate <-> fumarate + H2O  (cytosol)
   Genes: (L_digitata_M_contig30073_2_1 and L_digitata_M_contig32213_2_1 and L_digitata_M_contig32213_1_1 and L_digitata_M_contig30073_1_1 and L_digitata_M_contig23306_1_1) or (L_digitata_M_contig42544_4_1 and L_digitata_M_contig126092_1_1 and L_digitata_M_contig126408_1_1 and L_digitata_M_contig123874_1_1 and L_digitata_M_contig5144_4_2 and L_digitata_M_contig128988_1_1 and L_digitata_M_contig155232_1_1 and L_digitata_M_contig126505_1_1 and L_digitata_M_contig51334_1_1) or (L_digitata_M_contig28354_1_1 and L_digitata_M_contig65962_1_1) or (L_digitata_M_contig51334_1_1) or (L_digitata_M_contig42544_4_1 and L_digitata_M_contig126505_1_1 and L_digitata_M_contig126092_1_1) or (L_digitata_M_contig5144_4_2 and L_digitata_M_contig128988_1_1) or (L_digitata_M_contig65962_1_1) or (L_digitata_M_contig123874_1_1 and L_digitata_M_contig155232_1_1) or (L_digitata_M_contig23306_1_1) or (L_digitata_M_contig32213_1_1) or (L_digitata_M_contig40282_1_1 and L_digitata_M_contig4504_4_1) or (L_digitata_M_contig32213_2_1 and L_digitata_M_contig30073_1_1) or (L_digitata_M_contig42544_4_1 and L_digitata_M_contig126505_1_1 and L_digitata_M_contig126092_1_1 and L_digitata_M_contig51334_1_1) or (L_digitata_M_contig32213_2_1 and L_digitata_M_contig30073_1_1 and L_digitata_M_contig32213_1_1) or (L_digitata_M_contig126408_1_1 and L_digitata_M_contig123874_1_1 and L_digitata_M_contig5144_4_2 and L_digitata_M_contig128988_1_1 and L_digitata_M_contig155232_1_1) or (L_digitata_M_contig28354_1_1) or (L_digitata_M_contig23306_1_1 and L_digitata_M_contig30073_2_1) or (L_digitata_M_contig40282_1_1) or (L_digitata_M_contig5144_4_2 and L_digitata_M_contig126408_1_1 and L_digitata_M_contig128988_1_1) or (L_digitata_M_contig79842_1_1 and L_digitata_M_contig30073_2_1 and L_digitata_M_contig32213_2_1 and L_digitata_M_contig32213_1_1 and L_digitata_M_contig30073_1_1 and L_digitata_M_contig23306_1_1) or (L_digitata_M_contig126408_1_1) or (L_digitata_M_contig4504_4_1) or (L_digitata_M_contig30073_2_1) or (L_digitata_M_contig32213_2_1) or (L_digitata_M_contig30073_1_1)

3. FRD
   a menaquinol + fumarate <-> a menaquinone + succinate  (cytosol)
   Genes: (L_digitata_M_contig48607_1_2 and L_digitata_M_contig41460_4_1 and L_digitata_M_contig41460_1_1 and L_digitata_M_contig119090_1_1) or (L_digitata_M_contig41460_1_1) or (L_digitata_M_contig143403_1_1) or (L_digitata_M_contig126334_1_1 and L_digitata_M_contig135518_1_1 and L_digitata_M_contig39474_1_1 and L_digitata_M_contig75094_1_1) or (L_digitata_M_contig48607_1_2) or (L_digitata_M_contig71137_1_1) or (L_digitata_M_contig150304_1_1) or (L_digitata_M_contig38492_1_1) or (L_digitata_M_contig19844_1_1) or (L_digitata_M_contig119090_1_1 and L_digitata_M_contig41460_4_1) or (L_digitata_M_contig70260_1_1) or (L_digitata_M_contig21900_1_1) or (L_digitata_M_contig53596_2_1 and L_digitata_M_contig119090_1_1 and L_digitata_M_contig41460_1_1 and L_digitata_M_contig135518_1_1 and L_digitata_M_contig109700_1_1 and L_digitata_M_contig21900_1_1 and L_digitata_M_contig75094_1_1 and L_digitata_M_contig41460_4_1 and L_digitata_M_contig39474_1_1 and L_digitata_M_contig55097_1_1 and L_digitata_M_contig126334_1_1 and L_digitata_M_contig48607_1_2 and L_digitata_M_contig70260_1_1) or (L_digitata_M_contig143403_1_1 and L_digitata_M_contig95714_1_1 and L_digitata_M_contig150304_1_1) or (L_digitata_M_contig18721_4_1) or (L_digitata_M_contig19844_1_1 and L_digitata_M_contig55097_2_1 and L_digitata_M_contig51649_2_1) or (L_digitata_M_contig143403_1_1 and L_digitata_M_contig95714_1_1 and L_digitata_M_contig150304_1_1 and L_digitata_M_contig38492_1_1) or (L_digitata_M_contig48607_1_2 and L_digitata_M_contig41460_4_1 and L_digitata_M_contig119090_1_1) or (L_digitata_M_contig55097_1_1) or (L_digitata_M_contig109984_1_1 and L_digitata_M_contig142406_1_1) or (L_digitata_M_contig126334_1_1) or (L_digitata_M_contig55097_2_1 and L_digitata_M_contig51649_2_1) or (L_digitata_M_contig92667_1_1) or (L_digitata_M_contig133948_1_1) or (L_digitata_M_contig134261_1_1) or (L_digitata_M_contig124456_1_1) or (L_digitata_M_contig103508_1_1) or (L_digitata_M_contig153080_1_1)

4. Succinyl-CoA:3-oxo-acid CoA-transferase
   succinyl-CoA + acetoacetate <-> succinate + acetoacetyl-CoA  (cytosol)
   Genes: (L_digitata_M_contig109278_2_1 and L_digitata_M_contig38454_2_1 and L_digitata_M_contig154211_1_1 and L_digitata_M_contig88267_1_1) or (L_digitata_M_contig154211_1_1 and L_digitata_M_contig88267_1_1 and L_digitata_M_contig109278_2_1 and L_digitata_M_contig108849_1_1 and L_digitata_M_contig88267_2_1 and L_digitata_M_contig112461_1_1 and L_digitata_M_contig38454_2_1) or (L_digitata_M_contig108849_1_1 and L_digitata_M_contig112461_1_1 and L_digitata_M_contig88267_2_1) or (L_digitata_M_contig112461_1_1 and L_digitata_M_contig88267_2_1) or (L_digitata_M_contig103848_3_1) or (L_digitata_M_contig88267_1_1) or (L_digitata_M_contig121504_1_1)

5. IDH (ambiguous)
   D-threo-isocitrate + NADP+ <-> 2-oxoglutarate + CO2 + NADPH  (cytosol)
   Genes: (L_digitata_M_contig1530_3_1) or (L_digitata_M_contig139741_1_1) or (L_digitata_M_contig117001_3_1) or (L_digitata_M_contig43709_1_1 and L_digitata_M_contig117001_3_1)

6. 2-ketoglutarate ferredoxin oxidoreductase
   2-oxoglutarate + CoA + 2 an oxidized ferredoxin [iron-sulfur] cluster <-> succinyl-CoA + CO2 + 2 a reduced ferredoxin [iron-sulfur] cluster + H+  (cytosol)
   Genes: (L_digitata_M_contig59503_1_1 and L_digitata_M_contig107171_1_1) or (L_digitata_M_contig111804_1_1) or (L_digitata_M_contig59503_2_1) or (L_digitata_M_contig75538_1_1) or (L_digitata_M_contig152389_1_1) or (L_digitata_M_contig89412_1_1) or (L_digitata_M_contig136867_2_1) or (L_digitata_M_contig122252_1_1)

Subsystem: TCA cycle VI (Helicobacter)